7-cyano-7-deazaguanine biosynthesis in Legionella busanensis

Class: Purine metabolism. Proteins placed by automatic annotation (unreviewed entries).

Member: 6-carboxytetrahydropterin synthase (EC 4.1.2.50). Genes: NCTC13316_02996 (A0A378JSX0)
  7,8-dihydroneopterin 3'-triphosphate + H2O = 6-carboxy-5,6,7,8-tetrahydropterin + triphosphate + acetaldehyde + 2 H(+) [RHEA:27966]
Member: 7-carboxy-7-deazaguanine synthase (EC 4.3.99.3). Genes: nrdG (NCTC13316_02626, A0A378JRJ6)
  6-carboxy-5,6,7,8-tetrahydropterin + H(+) = 7-carboxy-7-carbaguanine + NH4(+) [RHEA:27974]
Member: 7-cyano-7-deazaguanine synthase (EC 6.3.4.20). Genes: queC_1 (NCTC13316_02601, A0A378JP82)
  7-carboxy-7-carbaguanine + NH4(+) + 2 ATP = 7-cyano-7-carbaguanine + 2 AMP + 2 diphosphate + 2 H(+) [RHEA:27982]
